# Biotin metabolism - Deinococcus taeanensis
KEGG pathway dtae00780
Organism: Deinococcus taeanensis (Prokaryotes > Bacteria > Deinococcota > Deinococcus)
Genes are placed on KEGG's reference pathway by orthology. The organism may not use every step.
Class: Metabolism > Metabolism of cofactors and vitamins

Pimeloyl-ACP biosynthesis, BioC-BioH pathway, malonyl-ACP => pimeloyl-ACP (module M00572, partly present)
(1) Malonyl-[acyl-carrier protein] => Malonyl-[acp] methyl ester. Reaction R09543. No gene is listed for this step.
(2) Malonyl-[acp] methyl ester => 3-Ketoglutaryl-[acp] methyl ester. Malonyl-[acp] methyl ester + Malonyl-[acyl-carrier protein] <=> 3-Ketoglutaryl-[acp] methyl ester + CO2 + Acyl-carrier protein (R10115, EC 2.3.1.179). Catalysed by 3-oxoacyl-[acyl-carrier-protein] synthase II: fabF (LAJ19_10650).
(3) 3-Ketoglutaryl-[acp] methyl ester => 3-Hydroxyglutaryl-[acp] methyl ester. 3-Ketoglutaryl-[acp] methyl ester + NADPH + H+ <=> 3-Hydroxyglutaryl-[acp] methyl ester + NADP+ (R10116, EC 1.1.1.100). Catalysed by 3-oxoacyl-[acyl-carrier protein] reductase: tmpR (LAJ19_01585), LAJ19_09975, fabG (LAJ19_10660), LAJ19_14075, LAJ19_14365, LAJ19_17250.
(4) 3-Hydroxyglutaryl-[acp] methyl ester => Enoylglutaryl-[acp] methyl ester. 3-Hydroxyglutaryl-[acp] methyl ester <=> Enoylglutaryl-[acp] methyl ester + H2O (R10117, EC 4.2.1.59). Catalysed by 3-hydroxyacyl-[acyl-carrier-protein] dehydratase: fabZ (LAJ19_05795).
(5) Enoylglutaryl-[acp] methyl ester => Glutaryl-[acp] methyl ester. Enoylglutaryl-[acp] methyl ester + NADPH + H+ <=> Glutaryl-[acp] methyl ester + NADP+ (R10118, EC 1.3.1.10). Catalysed by enoyl-[acyl-carrier protein] reductase I: LAJ19_13770.
(6) Glutaryl-[acp] methyl ester => 3-Ketopimeloyl-[acp] methyl ester. Glutaryl-[acp] methyl ester + Malonyl-[acyl-carrier protein] <=> 3-Ketopimeloyl-[acp] methyl ester + CO2 + Acyl-carrier protein (R10119, EC 2.3.1.179). Catalysed by 3-oxoacyl-[acyl-carrier-protein] synthase II: fabF.
(7) 3-Ketopimeloyl-[acp] methyl ester => 3-Hydroxypimeloyl-[acp] methyl ester. 3-Ketopimeloyl-[acp] methyl ester + NADPH + H+ <=> 3-Hydroxypimeloyl-[acp] methyl ester + NADP+ (R10120, EC 1.1.1.100). Catalysed by 3-oxoacyl-[acyl-carrier protein] reductase: tmpR, LAJ19_09975, fabG, LAJ19_14075, LAJ19_14365, LAJ19_17250.
(8) 3-Hydroxypimeloyl-[acp] methyl ester => Enoylpimeloyl-[acp] methyl ester. 3-Hydroxypimeloyl-[acp] methyl ester <=> Enoylpimeloyl-[acp] methyl ester + H2O (R10121, EC 4.2.1.59). Catalysed by 3-hydroxyacyl-[acyl-carrier-protein] dehydratase: fabZ.
(9) Enoylpimeloyl-[acp] methyl ester => Pimeloyl-[acyl-carrier protein] methyl ester. Enoylpimeloyl-[acp] methyl ester + NADPH + H+ <=> Pimeloyl-[acyl-carrier protein] methyl ester + NADP+ (R10122, EC 1.3.1.10). Catalysed by enoyl-[acyl-carrier protein] reductase I: LAJ19_13770.
(10) Pimeloyl-[acyl-carrier protein] methyl ester => Pimeloyl-[acyl-carrier protein]. Reaction R09725. No gene is listed for this step.

Further reactions
* Biotin => Biotinyl-5'-AMP. ATP + Biotin <=> Diphosphate + Biotinyl-5'-AMP (R01074, EC 6.3.4.15). Catalysed by BirA family transcriptional regulator, biotin operon repressor / biotin---[acetyl-CoA-carboxylase] ligase: LAJ19_12460.
* Biotinyl-5'-AMP => Holo-[carboxylase]. Biotinyl-5'-AMP + Apo-[carboxylase] <=> AMP + Holo-[carboxylase] (R05145, EC 6.3.4.15). Catalysed by BirA family transcriptional regulator, biotin operon repressor / biotin---[acetyl-CoA-carboxylase] ligase: LAJ19_12460.
